phospholipid remodeling (phosphatidylcholine, yeast)

Organism: Brassica rapa FPsc
Source: Brapa_fpscCyc enzyme list, placed on PMN pathways by enzyme name (computationally predicted pathway/genome database)

Reactions in order:
1. 1,2-dipalmitoyl-phosphatidylcholine + H2O => 1-16:0-2-lysophosphatidylcholine + palmitate + H+ (EC 3.1.1.4; RXN-15065)
   no enzyme is linked to this step in the database
   follows step 2
2. 1-16:0-2-lysophosphatidylcholine + palmitoyl-CoA <=> 1,2-dipalmitoyl-phosphatidylcholine + coenzyme A (EC 2.3.1.23; RXN-15066)
   no enzyme is linked to this step in the database
   follows step 3
3. a phosphatidylcholine + a 1,2-diacyl-sn-glycerol => a triacyl-sn-glycerol + a 2-lysophosphatidylcholine (EC 2.3.1.158; RXN-1641)
   enzyme: Phospholipid:diacylglycerol acyltransferase, encoded by Brara.K00401, Brara.J00227, Brara.I05515

Genes (3): Brara.K00401, Brara.J00227, Brara.I05515

Identifier: PWY-7416
Pathway class: Phosphatidylcholine Biosynthesis
Linked pathways: 1,2-dipalmitoyl-phosphatidylcholine -> phosphatidylcholine biosynthesis V
Evidence in the reference record: experimental
References: PMID 22345606, 14321173, 31173, 14413818, 17726007, 16339082, 22090344, 19608739, 7871882, 16135509, 16267052, 20332534, 9930410, 15588229

Summary (from the reference record of this pathway):
The homeostasis of glycerophospholipids constitutes an indispensable element for buildup, maintenance and component dynamics of cell membranes in all organisms. The many different phospholipid molecular species found in yeast basically vary in their composition of fatty acids esterified to the sn-1 and sn-2 position of a phosphorylated glycerol and a head group which can either be a choline, ethanolamine, L-serine, myo-inositol or the one phospholipid without a head group, i.e. phosphatidate (for example 1-18:1-2-18:1-phosphatidylethanolamine) [PMID 14321173, 22345606]. After the de novo synthesis of phospholipids in the Kennedy pathway (see diacylglycerol and triacylglycerol biosynthesis, phosphatidylcholine biosynthesis I) glycerophospholipids can be degraded (see triacylglycerol degradation, phospholipids degradation) and remodeled (this pathway; see also phospholipid remodeling (phosphatidylethanolamine) and phospholipid remodeling (phosphatidate)). The latter has been proposed by William E.M. Lands [PMID 14413818] who describes in the eponymous 'Lands cycle' a de-acylation-re-acylation process of phospholipids typically characterized by saturated acyl chains at the sn-1 and unsaturated acyl chains at the sn-2 position [PMID 7871882].

This remodeling process starts with the de-acylation at the sn-2 position of phospholipids catalyzed by phospholipases (e.g. phospholipase A2) generating the corresponding lyso-phospholipids. The resulting lyso-phospholipids represent the substrates for acyl-CoA dependent lyso-phospholipid acyltransferases or phospholipid transacylases which can re-acylate the sn-2 position. Generally, the Lands cycle constitutes an exchange of fatty acids at the sn-2 position which is an substantial factor in the maintenance of the homeostasis of phospholipids [PMID 17010666]. This de- and re-acylation process translates into many physiological functions, for example increasing membrane fluidity through a higher percentage of unsaturated acyl chains, re-esterification of exogenous lyso-phospholipids [PMID 17726007], buffering excess toxic fatty acids [PMID 22090344, 19608739] and maintenance of the intrinsic membrane curvature necessary to preserve membrane integrity [PMID 16339082, 31173].

In the phosphatidylcholine remodeling pathway the de-acylation of 1,2-dipalmitoyl-phosphatidylcholine is catalyzed by the phospholipase A2 activity of the triacylglycerol lipase TGL4p [PMID 16135509, 16267052, 20332534] whereas the re-acylation of 1-16:0-2-lysophosphatidylcholine is carried out by the acyl-CoA dependent lyso-phosphatidylcholine acyltransferase (TAZ1p) [PMID 9930410, 15588229]. Phosphatidylcholine (PC) is a very dominant phospholipid species in membranes of most eukaryotic organisms [PMID 17010666] and as such its homeostasis must be under a very tight control to ensure the proper functioning of cell membranes [PMID 16339082].
